MapMan bin: Phytohormone action > signalling peptides > NCRP (non-cysteine-rich-peptide) category > TDL-peptide activity > TDL-peptide receptor (EMS1/MSP1)
Species: Lolium perenne
Database: MapMan bin assignment (PLAZA 5.0)
Identifier: 11.10.1.7.2
Parent bin: Phytohormone action > signalling peptides > NCRP (non-cysteine-rich-peptide) category > TDL-peptide activity

Genes assigned to this bin (1):
- V3.Lp_chr3_0G22452
